# RNA biosynthesis > transcriptional regulation > Homeobox  transcription factor superfamily > transcription factor (HD-ZIP IV)

Organism: Utricularia gibba
Source: MapMan bin assignment (PLAZA 5.0)

Genes assigned to this bin (10):
unitig_32.g11029, unitig_748.g7022, unitig_747.g21765, unitig_22.g6718, unitig_748.g7431, unitig_22.g6805, unitig_8.g3877, unitig_21.g20892, unitig_22.g5438, unitig_37.g12148

Identifier: 15.5.3.3
Parent bin: RNA biosynthesis > transcriptional regulation > Homeobox  transcription factor superfamily
